Pentose and glucuronate interconversions - Staphylococcus xylosus SMQ-121
KEGG pathway sxl00040
Organism: Staphylococcus xylosus SMQ-121 (Prokaryotes > Bacteria > Bacilli > Staphylococcus)
Projected from a reference pathway through KEGG orthologs, so not all of it need apply to this organism.
Class: Metabolism > Carbohydrate metabolism

## Reactions
- beta-D-Glucuronoside => D-Glucuronate. H2O + beta-D-Glucuronoside <=> D-Glucuronate + Alcohol (R01478, EC 3.2.1.31). Catalysed by beta-glucuronidase: SXYLSMQ121_0441.
- D-Xylulose <=> D-Xylulose 5-phosphate. ATP + D-Xylulose <=> ADP + D-Xylulose 5-phosphate (R01639, EC 2.7.1.17). Catalysed by xylulokinase: SXYLSMQ121_0141, SXYLSMQ121_0149.
- D-Glucose 1-phosphate => UDP-glucose. UTP + D-Glucose 1-phosphate <=> Diphosphate + UDP-glucose (R00289, EC 2.7.7.9). Catalysed by UTP--glucose-1-phosphate uridylyltransferase: SXYLSMQ121_2000.
- D-Glucuronate <=> D-Fructuronate (R01482, EC 5.3.1.12). Catalysed by glucuronate isomerase: SXYLSMQ121_0448, SXYLSMQ121_2185.
- D-Mannonate <=> 2-Dehydro-3-deoxy-D-gluconate. D-Mannonate <=> 2-Dehydro-3-deoxy-D-gluconate + H2O (R05606, EC 4.2.1.8). Catalysed by mannonate dehydratase: SXYLSMQ121_0449, SXYLSMQ121_2184.
- D-Galacturonate <=> D-Tagaturonate (R01983, EC 5.3.1.12). Catalysed by glucuronate isomerase: SXYLSMQ121_0448, SXYLSMQ121_2185.
- D-Xylose <=> D-Xylulose (R01432, EC 5.3.1.5). Catalysed by xylose isomerase: SXYLSMQ121_0142.
- 2-Dehydro-3-deoxy-D-gluconate <=> (4S)-4,6-Dihydroxy-2,5-dioxohexanoate. 2-Dehydro-3-deoxy-D-gluconate + NAD+ <=> (4S)-4,6-Dihydroxy-2,5-dioxohexanoate + NADH + H+ (R01542, EC 1.1.1.127). Catalysed by 2-dehydro-3-deoxy-D-gluconate 5-dehydrogenase: SXYLSMQ121_0437.
- D-Ribulose 5-phosphate <=> D-Xylulose 5-phosphate (R01529, EC 5.1.3.1). Catalysed by ribulose-phosphate 3-epimerase: SXYLSMQ121_1589.
- D-Ribitol 5-phosphate <=> D-Ribulose 5-phosphate. D-Ribitol 5-phosphate + NADP+ <=> D-Ribulose 5-phosphate + NADPH + H+ (R01525, EC 1.1.1.405). Catalysed by ribitol-5-phosphate 2-dehydrogenase (NADP+): SXYLSMQ121_0383, SXYLSMQ121_2179.
- D-Ribulose <=> D-Ribulose 5-phosphate. ATP + D-Ribulose <=> ADP + D-Ribulose 5-phosphate (R01526, EC 2.7.1.16). Catalysed by L-ribulokinase: SXYLSMQ121_0597, SXYLSMQ121_2178.
- L-Arabinose <=> L-Ribulose (R01761, EC 5.3.1.4). Catalysed by L-arabinose isomerase: SXYLSMQ121_0133.
- L-Ribulose <=> L-Ribulose 5-phosphate. ATP + L-Ribulose <=> ADP + L-Ribulose 5-phosphate (R02439, EC 2.7.1.16). Catalysed by L-ribulokinase: SXYLSMQ121_0597, SXYLSMQ121_2178.
- L-Ribulose 5-phosphate <=> D-Xylulose 5-phosphate (R05850, EC 5.1.3.4). Catalysed by L-ribulose-5-phosphate 4-epimerase: SXYLSMQ121_0132.
- D-Ribitol 5-phosphate <=> CDP-ribitol. CTP + D-Ribitol 5-phosphate <=> Diphosphate + CDP-ribitol (R02921, EC 2.7.7.40). Catalysed by D-ribitol-5-phosphate cytidylyltransferase: SXYLSMQ121_0382.
